Organism: Pseudothauera hydrothermalis GD-2, genome GCF_003345255.1 (Betaproteobacteria); 5 of 11 orthologous groups of one pathway present.

- SsnA, Cytosine deaminase (COG0402; EC 3.5.4.1): DIE29_RS04705 (WP_114650265.1, 439 aa), DIE29_RS08430 (WP_102043164.1, 439 aa)
- Upp, Uracil phosphoribosyltransferase (COG0035; EC 2.4.2.9): DIE29_RS14030 (WP_102042920.1, 210 aa)
- PyrR, Uracil phosphoribosyltransferase (COG2065; EC 2.4.2.9): DIE29_RS02780 (WP_114650241.1, 166 aa)
- NrdB, Ribonucleotide reductase beta subunit (COG0208; EC 1.17.4.1): DIE29_RS06185 (WP_102041905.1, 373 aa)
- NrdA, Ribonucleotide reductase alpha subunit (COG0209; EC 1.17.4.1): DIE29_RS06180 (WP_114649472.1, 939 aa), DIE29_RS09825 (WP_114649784.1, 954 aa)
Not found in this genome: Cdd (COG0295), Udk (COG0572), DeoA (COG0213), Tdk (COG1435), Udp (COG2820), URH1 (COG1957)

Pathway or system: Pyrimidine salvage.
